# Prrt2
Organism: Mus musculus (translated from human by orthology)
Modification: phosphorylation
Evidence: text mining, prediction, high-throughput screens or automatic expansion of pathway diagrams; not curated as such by hand; the effect may be indirect
Protein name: Proline-rich transmembrane protein 2

Proteins and sites reported downstream:
1. Cyp3a11: Ser421 [RLIMS-P; PMID 19095658]
2. Cyp3a13: Ser420 [RLIMS-P; PMID 19095658]
3. Elk1: Ser384 [NCI-PID]; Ser390 [NCI-PID]
4. Itk: Tyr517 [NCI-PID; PMID 7561053]
5. Kit: Tyr571 [NCI-PID]; Tyr573 [NCI-PID]; Tyr706 [NCI-PID]; Tyr723 [NCI-PID]; Tyr732 [NCI-PID]; Tyr938 [NCI-PID]
6. Mapk1: Thr183 [NCI-PID; PMID 11532940]; Tyr185 [NCI-PID; PMID 11532940]
7. Mapk3: Thr203 [NCI-PID; PMID 11532940]; Tyr205 [NCI-PID; PMID 11532940]
8. Prkd1: Ser744 [RLIMS-P; PMID 12407104]; Ser916 [NCI-PID; PMID 10644509]
9. Ptpn12: Ser434 [RLIMS-P; PMID 7520867]
10. Sdc2: Ser188 [NCI-PID; PMID 12507425, 8528141, 9244383]; Ser189 [NCI-PID; PMID 12507425, 8528141, 9244383]